Pathway: Glycine, serine and threonine metabolism - Aureispira anguillae
KEGG pathway aup00260
Organism: Aureispira anguillae (Prokaryotes > Bacteria > Bacteroidota > Aureispira)
Derived from the reference map by orthology, which does not show that the pathway is active here.
Only part of this genome's gene assignments is listed here.
Class: Metabolism > Amino acid metabolism

Threonine biosynthesis, aspartate => homoserine => threonine (module M00018, complete in this genome)
(1) L-Aspartate => 4-Phospho-L-aspartate. ATP + L-Aspartate <=> ADP + 4-Phospho-L-aspartate (R00480, EC 2.7.2.4). Catalysed by aspartate kinase: AsAng_0026370; bifunctional aspartokinase / homoserine dehydrogenase 1: AsAng_0018730.
(2) 4-Phospho-L-aspartate => L-Aspartate 4-semialdehyde. L-Aspartate 4-semialdehyde + Orthophosphate + NADP+ <=> 4-Phospho-L-aspartate + NADPH + H+ (R02291, EC 1.2.1.11). Catalysed by aspartate-semialdehyde dehydrogenase: AsAng_0055140.
(3) L-Aspartate 4-semialdehyde <=> L-Homoserine. L-Homoserine + NAD+ <=> L-Aspartate 4-semialdehyde + NADH + H+ (R01773, EC 1.1.1.3). Catalysed by bifunctional aspartokinase / homoserine dehydrogenase 1: AsAng_0018730. Alternatively: L-Homoserine + NADP+ <=> L-Aspartate 4-semialdehyde + NADPH + H+ (R01775, EC 1.1.1.3). Catalysed by bifunctional aspartokinase / homoserine dehydrogenase 1: AsAng_0018730.
(4) L-Homoserine => O-Phospho-L-homoserine. ATP + L-Homoserine <=> ADP + O-Phospho-L-homoserine (R01771, EC 2.7.1.39). Catalysed by homoserine kinase: AsAng_0018740.
(5) O-Phospho-L-homoserine => L-Threonine. O-Phospho-L-homoserine + H2O <=> L-Threonine + Orthophosphate (R01466, EC 4.2.3.1). Catalysed by threonine synthase: AsAng_0018750.

Glycine cleavage system (module M00621, complete in this genome)
(1) Glycine + Lipoylprotein <=> [Protein]-S8-aminomethyldihydrolipoyllysine + CO2 (R03425, EC 1.4.4.2). Catalysed by glycine cleavage system P protein (glycine dehydrogenase): AsAng_0038860.
(2) [Protein]-S8-aminomethyldihydrolipoyllysine + Tetrahydrofolate <=> Dihydrolipoylprotein + 5,10-Methylenetetrahydrofolate + Ammonia (R04125, EC 2.1.2.10). Catalysed by glycine cleavage system T protein (aminomethyltransferase): AsAng_0047110.
(3) Dihydrolipoylprotein => Lipoylprotein. Dihydrolipoylprotein + NAD+ <=> Lipoylprotein + NADH + H+ (R03815, EC 1.8.1.4). Catalysed by dihydrolipoyl dehydrogenase: AsAng_0024720, AsAng_0057740.
(4) From the substrate of step 2: Glycine + Tetrahydrofolate => Ammonia + 5,10-Methylenetetrahydrofolate. Glycine + Tetrahydrofolate + NAD+ <=> 5,10-Methylenetetrahydrofolate + Ammonia + CO2 + NADH + H+ (R01221, EC 1.4.1.27). Catalysed by glycine cleavage system P protein (glycine dehydrogenase): AsAng_0038860; dihydrolipoyl dehydrogenase: AsAng_0024720, AsAng_0057740; glycine cleavage system T protein (aminomethyltransferase): AsAng_0047110.

Serine biosynthesis, glycerate-3P => serine (module M00020, partly present)
(1) 3-Phospho-D-glycerate <=> 3-Phosphonooxypyruvate. 3-Phospho-D-glycerate + NAD+ <=> 3-Phosphonooxypyruvate + NADH + H+ (R01513, EC 1.1.1.95). Catalysed by D-3-phosphoglycerate dehydrogenase / 2-oxoglutarate reductase: AsAng_0047210, AsAng_0062140.
(2) 3-Phosphonooxypyruvate <=> O-Phospho-L-serine. O-Phospho-L-serine + 2-Oxoglutarate <=> 3-Phosphonooxypyruvate + L-Glutamate (R04173, EC 2.6.1.52). Catalysed by phosphoserine aminotransferase: AsAng_0049030.
(3) O-Phospho-L-serine => L-Serine. Reaction R00582.

Further reactions
Glycine <=> L-Serine. 5,10-Methylenetetrahydrofolate + Glycine + H2O <=> Tetrahydrofolate + L-Serine (R00945, EC 2.1.2.1). Catalysed by glycine hydroxymethyltransferase: AsAng_0013280.
L-Serine => Pyruvate. L-Serine <=> Pyruvate + Ammonia (R00220, EC 4.3.1.17, 4.3.1.19). Catalysed by L-serine dehydratase: AsAng_0017420; threonine dehydratase: AsAng_0005430, AsAng_0026490; L-serine/L-threonine ammonia-lyase: AsAng_0058240.
L-Serine + L-Homocysteine => L-Cystathionine. L-Serine + L-Homocysteine <=> L-Cystathionine + H2O (R01290, EC 4.2.1.22). Catalysed by cystathionine beta-synthase: AsAng_0058850.
L-2,4-Diaminobutanoate => 1,3-Diaminopropane. L-2,4-Diaminobutanoate <=> 1,3-Diaminopropane + CO2 (R07650, EC 4.1.1.86). Catalysed by L-2,4-diaminobutyrate decarboxylase: AsAng_0019360.
L-Threonine <=> Glycine. L-Threonine <=> Glycine + Acetaldehyde (R00751, EC 4.1.2.48). Catalysed by threonine aldolase: AsAng_0018140.
Glycine <=> L-2-Amino-3-oxobutanoic acid. Acetyl-CoA + Glycine <=> CoA + L-2-Amino-3-oxobutanoic acid (R00371, EC 2.3.1.29). Catalysed by glycine C-acetyltransferase: AsAng_0004570.
Glycine <=> L-Allothreonine. L-Allothreonine <=> Glycine + Acetaldehyde (R06171, EC 4.1.2.48). Catalysed by threonine aldolase: AsAng_0018140.
L-Threonine => 2-Oxobutanoate. L-Threonine <=> 2-Oxobutanoate + Ammonia (R00996, EC 4.3.1.19). Catalysed by threonine dehydratase: AsAng_0005430, AsAng_0026490; L-serine/L-threonine ammonia-lyase: AsAng_0058240.
L-Serine => L-Cysteine. L-Serine + Hydrogen sulfide <=> L-Cysteine + H2O (R00891, EC 4.2.1.22). Catalysed by cystathionine beta-synthase: AsAng_0058850.
L-Serine => L-Tryptophan. L-Serine + Indoleglycerol phosphate <=> L-Tryptophan + D-Glyceraldehyde 3-phosphate + H2O (R02722, EC 4.2.1.20). Catalysed by tryptophan synthase alpha chain: AsAng_0052700; tryptophan synthase beta chain: AsAng_0052690.
2-Phospho-D-glycerate <=> 3-Phospho-D-glycerate (R01518, EC 5.4.2.12). Catalysed by 2,3-bisphosphoglycerate-independent phosphoglycerate mutase: AsAng_0032200.

Modules complete in this genome
Threonine biosynthesis, aspartate => homoserine => threonine (M00018)
Glycine cleavage system (M00621)
